Organism: Tarenaya hassleriana
Source: MapMan bin assignment (PLAZA 5.0)

Genes assigned to this bin (1):
- THA.LOC104805637

MapMan bin: Protein modification > targeting peptide maturation > endomembrane system > gamma secretase complex > component NCT
Identifier: 18.11.1.5.2
Parent bin: Protein modification > targeting peptide maturation > endomembrane system > gamma secretase complex
